Pathway: Carbon fixation in photosynthetic organisms - Mycobacteroides immunogenum
KEGG pathway miz00710
Organism: Mycobacteroides immunogenum (Prokaryotes > Bacteria > Actinomycetota > Mycobacteroides)
Genes are placed on KEGG's reference pathway by orthology. The organism may not use every step.
Class: Metabolism > Energy metabolism

Reductive pentose phosphate cycle (Calvin cycle) (module M00165, partly present):
(1) CO2 + D-Ribulose 1,5-bisphosphate => 3-Phospho-D-glycerate. Reaction R00024. No gene is listed for this step.
(2) 3-Phospho-D-glycerate => 3-Phospho-D-glyceroyl phosphate. ATP + 3-Phospho-D-glycerate <=> ADP + 3-Phospho-D-glyceroyl phosphate (R01512, EC 2.7.2.3). Catalysed by phosphoglycerate kinase: pgk (BAB75_14995).
(3) 3-Phospho-D-glyceroyl phosphate => D-Glyceraldehyde 3-phosphate. D-Glyceraldehyde 3-phosphate + Orthophosphate + NAD+ <=> 3-Phospho-D-glyceroyl phosphate + NADH + H+ (R01061, EC 1.2.1.12). Catalysed by glyceraldehyde 3-phosphate dehydrogenase (phosphorylating): BAB75_15000.
(4) D-Glyceraldehyde 3-phosphate <=> Glycerone phosphate (R01015, EC 5.3.1.1). Catalysed by triosephosphate isomerase (TIM): BAB75_14990.
(5) D-Glyceraldehyde 3-phosphate + Glycerone phosphate => D-Fructose 1,6-bisphosphate. D-Fructose 1,6-bisphosphate <=> Glycerone phosphate + D-Glyceraldehyde 3-phosphate (R01068, EC 4.1.2.13). Catalysed by fructose-bisphosphate aldolase, class II: BAB75_24405.
(6) D-Fructose 1,6-bisphosphate => D-Fructose 6-phosphate. D-Fructose 1,6-bisphosphate + H2O <=> D-Fructose 6-phosphate + Orthophosphate (R00762, EC 3.1.3.11). Catalysed by fructose-1,6-bisphosphatase II: BAB75_06755.
(7) D-Fructose 6-phosphate + D-Glyceraldehyde 3-phosphate <=> D-Erythrose 4-phosphate + D-Xylulose 5-phosphate (R01067, EC 2.2.1.1). Catalysed by transketolase: BAB75_14935, BAB75_15500, BAB75_15505.
(8) D-Erythrose 4-phosphate + Glycerone phosphate => Sedoheptulose 1,7-bisphosphate. Sedoheptulose 1,7-bisphosphate <=> Glycerone phosphate + D-Erythrose 4-phosphate (R01829, EC 4.1.2.13). Catalysed by fructose-bisphosphate aldolase, class II: BAB75_24405.
(9) From the product of step 7: D-Erythrose 4-phosphate + D-Fructose 6-phosphate => Sedoheptulose 7-phosphate + D-Glyceraldehyde 3-phosphate. Sedoheptulose 7-phosphate + D-Glyceraldehyde 3-phosphate <=> D-Erythrose 4-phosphate + D-Fructose 6-phosphate (R08575, EC 2.2.1.2). Catalysed by transaldolase: BAB75_14940.
(10) From the product of step 8: Sedoheptulose 1,7-bisphosphate => Sedoheptulose 7-phosphate. Reaction R01845. No gene is listed for this step.
(11) Sedoheptulose 7-phosphate + D-Glyceraldehyde 3-phosphate <=> D-Ribose 5-phosphate + D-Xylulose 5-phosphate (R01641, EC 2.2.1.1). Catalysed by transketolase: BAB75_14935, BAB75_15500, BAB75_15505.
(12) D-Ribose 5-phosphate <=> D-Ribulose 5-phosphate (R01056, EC 5.3.1.6). Catalysed by ribose 5-phosphate isomerase B: BAB75_08555.
(13) From the product of step 11: D-Xylulose 5-phosphate => D-Ribulose 5-phosphate. D-Ribulose 5-phosphate <=> D-Xylulose 5-phosphate (R01529, EC 5.1.3.1). Catalysed by ribulose-phosphate 3-epimerase: BAB75_15160.
(14) D-Ribulose 5-phosphate => D-Ribulose 1,5-bisphosphate. Reaction R01523. No gene is listed for this step.

Further reactions:
Phosphoenolpyruvate => Oxaloacetate. Orthophosphate + Oxaloacetate <=> H2O + Phosphoenolpyruvate + CO2 (R00345, EC 4.1.1.31). Catalysed by phosphoenolpyruvate carboxylase: BAB75_27130.
